# Lysosome - Flavobacterium keumense
KEGG pathway fke04142
Organism: Flavobacterium keumense (Prokaryotes > Bacteria > Bacteroidota > Flavobacterium)
Projected from a reference pathway through KEGG orthologs, so not all of it need apply to this organism.
Only part of this genome's gene assignments is listed here.
Class: Cellular Processes > Transport and catabolism

Lysosomes are membrane-delimited organelles in animal cells serving as the cell's main digestive compartment to which all sorts of macromolecules are delivered for degradation. They contain more than 40 hydrolases in an acidic environment (pH of about 5). After synthesis in the ER, lysosomal enzymes are decorated with mannose-6-phosphate residues, which are recognized by mannose-6-phosphate receptors in the trans-Golgi network. They are packaged into clathrin-coated vesicles and are transported to late endosomes. Substances for digestion are acquired by the lysosomes via a series of processes including endocytosis, phagocytosis, and autophagy.

Genes:
  MG292_05190: glucosylceramidase [K01201; EC 3.2.1.45]
